A KEGG organism pathway
Organism: Notechis scutatus (mainland tiger snake) (Eukaryotes > Animals > Reptiles > Squamata)
The steps and any description are KEGG's general ones. This genome's genes are matched to them by orthology.

[Genes]
- EEF1A1 (113410588): elongation factor 1-alpha [K03231]
- EEF1A2 (113426124): elongation factor 1-alpha [K03231]
- SENP2 (113426211): sentrin-specific protease 2 [K03345; EC 3.4.22.68]
- NMD3 (113411024): 60S ribosomal export protein NMD3 [K07562]
- RAN (113426909): GTP-binding nuclear protein Ran [K07936]
- TPR (113413191): nucleoprotein TPR [K09291]
- UBE2I (113422552): ubiquitin-conjugating enzyme E2 I [K10577]
- SUMO2 (113412067): small ubiquitin-related modifier 2 [K12160]
- SUMO1 (113421068): small ubiquitin-related modifier 1 isoform X1 [K12160]
- 113427263: small ubiquitin-related modifier 3 [K12160]
- 113411610: E3 SUMO-protein ligase RanBP2 [K12172; EC 2.3.2.-]
- DDX39B (113424961): spliceosome RNA helicase DDX39B [K12812; EC 5.6.2.7]
- 113428254: apoptotic chromatin condensation inducer in the nucleus-like isoform X1 [K12875]
- 113429199: apoptotic chromatin condensation inducer in the nucleus-like [K12875]
- RBM8A (113424674): RNA-binding protein 8A [K12876]
- MAGOH (113411032): protein mago nashi [K12877]
- THOC1 (113413795): THO complex subunit 1 [K12878]
- THOC2 (113416734): THO complex subunit 2 [K12879]
- THOC3 (113423667): THO complex subunit 3 [K12880]
- ALYREF (113411996): THO complex subunit 4 isoform X1 [K12881]
- NCBP2 (113423070): nuclear cap-binding protein subunit 2 [K12883]
- EIF4A3 (113423231): eukaryotic initiation factor 4A-III [K13025; EC 5.6.2.7]
- PNN (113410058): pinin [K13114]
- SNUPN (113423639): snurportin-1 [K13151]
- SRRM1 (113417557): serine/arginine repetitive matrix protein 1 [K13171]
- THOC5 (113426719): THO complex subunit 5 [K13174]
- THOC6 (113421756): THO complex subunit 6 [K13175]
- THOC7 (113419890): THO complex subunit 7 [K13176]
- SEC13 (113419325): protein transport protein SEC13 [K14004]
- NXF1 (113426333): nuclear RNA export factor 1 [K14284]
- NXT2 (113430041): NTF2-related export protein 1/2 [K14285]
- XPOT (113412282): exportin-T [K14288]
- XPO5 (113420851): exportin-5 isoform X1 [K14289]
- XPO1 (113418071): exportin-1 isoform X1 [K14290]
- PHAX (113416114): phosphorylated adapter RNA export protein [K14291]
- KPNB1 (113413498): importin subunit beta-1 [K14293]
- 113425304: importin subunit beta-1-like [K14293]
- PYM1 (113419390): partner of Y14 and mago [K14294]
- NUP50 (113429948): nuclear pore complex protein Nup50 [K14295]
- NUP153 (113413611): nuclear pore complex protein Nup153 [K14296]
- RAE1 (113410392): mRNA export factor isoform X1 [K14298]
- SEH1L (113414857): nucleoporin SEH1 [K14299]
- NUP133 (113413316): nuclear pore complex protein Nup133 [K14300]
- NUP107 (113412262): nuclear pore complex protein Nup107 [K14301]
- NUP37 (113432814): nucleoporin Nup37 isoform X1 [K14302]
- NUP160 (113410852): nuclear pore complex protein Nup160 isoform X1 [K14303]
- NUP85 (113412059): nuclear pore complex protein Nup85 isoform X1 [K14304]
- NUP43 (113411249): nucleoporin Nup43 [K14305]
- NUP62CL (113423060): nuclear pore complex protein Nup62 [K14306]
- NUP58 (113416893): nucleoporin p58/p45 [K14307]
- NUP54 (113417865): nuclear pore complex protein Nup54 [K14308]
- NUP93 (113414898): nuclear pore complex protein Nup93 [K14309]
- NUP205 (113432092): nuclear pore complex protein Nup205 [K14310]
- NUP188 (113427450): nuclear pore complex protein Nup188 [K14311]
- NUP155 (113411384): nuclear pore complex protein Nup155 [K14312]
- NUP35 (113412423): nuclear pore complex protein Nup53 [K14313]
- NUP210 (113418322): nuclear pore complex protein Nup210 [K14314]
- NUP210L (113426965): nuclear pore complex protein Nup210 [K14314]
- NDC1 (113411036): nucleoporin NDC1 [K14315]
- POM121 (113414654): nuclear pore complex protein Nup121 [K14316]
- NUP214 (113424124): nuclear pore complex protein Nup214 [K14317]
- NUP88 (113415145): nuclear pore complex protein Nup88 [K14318]
- RANGAP1 (113432690): Ran GTPase-activating protein 1 [K14319]
- AAAS (113418435): aladin [K14320]
- NUP42 (113418876): nucleoporin-like protein 2 [K14321]
- CASC3 (113419992): protein CASC3 [K14323]
- SAP18 (113416936): histone deacetylase complex subunit SAP18 [K14324]
- RNPS1 (113421869): RNA-binding protein with serine-rich domain 1 [K14325]
- UPF1 (113425468): regulator of nonsense transcripts 1 isoform X1 [K14326; EC 5.6.2.5, 5.6.2.3]
- UPF2 (113412316): regulator of nonsense transcripts 2 [K14327]
- UPF3A (113411571): regulator of nonsense transcripts 3 [K14328]
- UPF3B (113416745): regulator of nonsense transcripts 3 [K14328]
- KPNA5 (113411135): importin subunit alpha-6 [K15042]
- KPNA6 (113416053): importin subunit alpha-7 isoform X1 [K15042]
- KPNA2 (113419414): importin subunit alpha-1 [K15043]
- KPNA7 (113423610): importin subunit alpha-8 [K15043]
- TNPO3 (113428886): transportin-3 [K15436]
- CSE1L (113410430): exportin-2 [K18423]
- XPO7 (113423375): exportin-7 [K18460]
- 113423981: ATP-dependent RNA helicase DDX19B [K18655; EC 5.6.2.7]
- GLE1 (113427638): nucleoporin GLE1 [K18723]
- TNPO1 (113413972): transportin-1 [K18752]
- IPO8 (113432866): importin-8 [K18755]
- IPO4 (113427863): importin-4 [K20221]
- IPO5 (113412952): importin-5 [K20222]
- IPO7 (113412599): importin-7 [K20223]
- IPO9 (113420766): importin-9 [K20224]
- TMEM33 (113427556): transmembrane protein 33 [K20724]
- KPNA4 (113410990): importin subunit alpha-4/3 [K23583]
- KPNA3 (113419594): importin subunit alpha-4/3 [K23583]
- KPNA1 (113417187): importin subunit alpha-5 [K23940]
- AHCTF1 (113413263): protein ELYS [K25129]
- IPO11 (113413918): importin-11 [K25201]
- XPO4 (113416938): exportin-4 [K25203]
- XPO6 (113420667): exportin-6 [K25204]

Name of this pathway: Nucleocytoplasmic transport - Notechis scutatus (mainland tiger snake)
KEGG pathway nss03013
Class: Genetic Information Processing > Translation
